Bile acid biosynthesis in Chelonia mydas

Class: Lipid metabolism. Proteins placed by automatic annotation (unreviewed entries).

Other members. Genes: UY3_06733 (M7BFW3)
